# Pyrimidine metabolism - Borreliella spielmanii
KEGG pathway bspi00240
Organism: Borreliella spielmanii (Prokaryotes > Bacteria > Spirochaetota > Borreliella)
Projected from a reference pathway through KEGG orthologs, so not all of it need apply to this organism.
Class: Metabolism > Nucleotide metabolism

Pyrimidine ribonucleotide biosynthesis, UMP => UDP/UTP,CDP/CTP (module M00052, complete in this genome):
1. UMP <=> UDP. ATP + UMP <=> ADP + UDP (R00158, EC 2.7.4.22). Catalysed by uridylate kinase: pyrH (QIA25_03450).
2. UDP <=> UTP. ATP + UDP <=> ADP + UTP (R00156, EC 2.7.4.6). Catalysed by nucleoside-diphosphate kinase: QIA25_02930.
3. UTP => CTP. ATP + UTP + Ammonia <=> ADP + Orthophosphate + CTP (R00571, EC 6.3.4.2). Catalysed by CTP synthase: pyrG (QIA25_03470). Alternatively: ATP + UTP + L-Glutamine + H2O <=> ADP + Orthophosphate + CTP + L-Glutamate (R00573, EC 6.3.4.2). Catalysed by CTP synthase: pyrG.
4. CTP <=> CDP. ATP + CDP <=> ADP + CTP (R00570, EC 2.7.4.6). Catalysed by nucleoside-diphosphate kinase: QIA25_02930.

Further reactions:
  dUDP <=> dUTP. ATP + dUDP <=> ADP + dUTP (R02331, EC 2.7.4.6). Catalysed by nucleoside-diphosphate kinase: QIA25_02930.
  dTMP => dTDP. ATP + dTMP <=> ADP + dTDP (R02094, EC 2.7.4.9). Catalysed by dTMP kinase: tmk (QIA25_04615).
  dTDP <=> dTTP. ATP + dTDP <=> ADP + dTTP (R02093, EC 2.7.4.6). Catalysed by nucleoside-diphosphate kinase: QIA25_02930.
  Uridine => UMP. ATP + Uridine <=> ADP + UMP (R00964, EC 2.7.1.48). Catalysed by uridine kinase: udk (QIA25_00685).
  Uridine => UMP. UTP + Uridine <=> UDP + UMP (R00967). Catalysed by uridine kinase: udk.
  Uridine => UMP. GTP + Uridine <=> GDP + UMP (R00968, EC 2.7.1.48). Catalysed by uridine kinase: udk.
  Uridine => UMP. ITP + Uridine <=> IDP + UMP (R00970). Catalysed by uridine kinase: udk.
  Uridine => UMP. dGTP + Uridine <=> dGDP + UMP (R01880). Catalysed by uridine kinase: udk.
  Uridine => UMP. dTTP + Uridine <=> dTDP + UMP (R02097). Catalysed by uridine kinase: udk.
  Uridine => UMP. dCTP + Uridine <=> dCDP + UMP (R02327). Catalysed by uridine kinase: udk.
  Uridine => UMP. dUTP + Uridine <=> dUDP + UMP (R02332). Catalysed by uridine kinase: udk.
  dUMP => dUDP. ATP + dUMP <=> ADP + dUDP (R02098, EC 2.7.4.9). Catalysed by dTMP kinase: tmk.
  Deoxyuridine => dUMP. ATP + Deoxyuridine <=> ADP + dUMP (R02099, EC 2.7.1.21). Catalysed by thymidine kinase: QIA25_04605.
  Thymidine => dTMP. ATP + Thymidine <=> ADP + dTMP (R01567, EC 2.7.1.21). Catalysed by thymidine kinase: QIA25_04605.
  Cytidine => CMP. ATP + Cytidine <=> ADP + CMP (R00513, EC 2.7.1.48). Catalysed by uridine kinase: udk.
  Cytidine => CMP. UTP + Cytidine <=> UDP + CMP (R00516). Catalysed by uridine kinase: udk.
  CMP <=> CDP. ATP + CMP <=> ADP + CDP (R00512, EC 2.7.4.25). Catalysed by CMP/dCMP kinase: cmk (QIA25_01240), cmk (QIA25_04745).
  dCDP <=> dCTP. ATP + dCDP <=> ADP + dCTP (R02326, EC 2.7.4.6). Catalysed by nucleoside-diphosphate kinase: QIA25_02930.
  dCMP <=> dCDP. ATP + dCMP <=> ADP + dCDP (R01665, EC 2.7.4.25). Catalysed by CMP/dCMP kinase: cmk.
  2'-Deoxy-5-hydroxymethylcytidine-5'-diphosphate => 2'-Deoxy-5-hydroxymethylcytidine-5'-triphosphate. 2'-Deoxy-5-hydroxymethylcytidine-5'-diphosphate + ATP <=> 2'-Deoxy-5-hydroxymethylcytidine-5'-triphosphate + ADP (R00139, EC 2.7.4.6). Catalysed by nucleoside-diphosphate kinase: QIA25_02930.
  Deoxycytidine => Deoxyuridine. Deoxycytidine + H2O <=> Deoxyuridine + Ammonia (R02485, EC 3.5.4.5). Catalysed by cytidine deaminase: cdd (QIA25_03705).
  Cytidine => CMP. GTP + Cytidine <=> GDP + CMP (R00517, EC 2.7.1.48). Catalysed by uridine kinase: udk.
  Cytidine => CMP. dATP + Cytidine <=> dADP + CMP (R01548). Catalysed by uridine kinase: udk.
  Cytidine => Uridine. Cytidine + H2O <=> Uridine + Ammonia (R01878, EC 3.5.4.5). Catalysed by cytidine deaminase: cdd.
  Cytidine => CMP. dGTP + Cytidine <=> dGDP + CMP (R02091). Catalysed by uridine kinase: udk.
  Cytidine => CMP. dCTP + Cytidine <=> dCDP + CMP (R02371). Catalysed by uridine kinase: udk.
  Cytidine => CMP. dUTP + Cytidine <=> dUDP + CMP (R02372). Catalysed by uridine kinase: udk.
  2',3'-Cyclic UMP => 3'-UMP. 2',3'-Cyclic UMP + H2O <=> 3'-UMP (R03538, EC 3.1.4.16). Catalysed by 2',3'-cyclic-nucleotide 2'-phosphodiesterase: QIA25_03135.
  2',3'-Cyclic CMP => 3'-CMP. 2',3'-Cyclic CMP + H2O <=> 3'-CMP (R03929, EC 3.1.4.16). Catalysed by 2',3'-cyclic-nucleotide 2'-phosphodiesterase: QIA25_03135.

Modules complete in this genome:
  Pyrimidine ribonucleotide biosynthesis, UMP => UDP/UTP,CDP/CTP (M00052)
